ecYeastGEM_batch (ecModels, model): Citrate cycle (TCA cycle)
Organism: Saccharomyces cerevisiae S288C
56 reactions and 34 genes.

1. glycine cleavage system (No1) (r_0501No1)
   L-glycine [mitochondrion] + NAD [mitochondrion] + THF [mitochondrion] + 1.6898e-07 prot_P09624 [cytoplasm] + 1.6898e-07 prot_P39726 [cytoplasm] + 1.6898e-07 prot_P48015 [cytoplasm] + 1.6898e-07 prot_P49095 [cytoplasm] → 5,10-methylenetetrahydrofolate [mitochondrion] + ammonium [mitochondrion] + carbon dioxide [mitochondrion] + NADH [mitochondrion]
   Genes: GCV3 [YAL044C] and GCV1 [YDR019C] and LPD1 [YFL018C] and GCV2 [YMR189W]

2. isocitrate dehydrogenase (NADP+), peroxisomal (No1) (r_0661No1)
   isocitrate [peroxisome] + NADP(+) [peroxisome] + 4.7646e-06 prot_P53982 [cytoplasm] → 2-oxoglutarate [peroxisome] + carbon dioxide [peroxisome] + NADPH [peroxisome]
   Genes: IDP3 [YNL009W]

3. pyruvate carboxylase (arm) (arm_r_0958)
   ATP + bicarbonate + pyruvate → pmet_r_0958  (cytoplasm)
   Genes: PYC2 [YBR218C] or PYC1 [YGL062W]

4. pyruvate carboxylase (No1) (r_0958No1)
   pmet_r_0958 + 4.6296e-06 prot_P32327 → ADP + H+ + oxaloacetate + phosphate  (cytoplasm)
   Genes: PYC2 [YBR218C]

5. phosphoenolpyruvate carboxykinase (No1) (r_0884No1)
   ATP + oxaloacetate + 4.4803e-06 prot_P10963 → ADP + carbon dioxide + phosphoenolpyruvate  (cytoplasm)
   Genes: PCK1 [YKR097W]

6. malate dehydrogenase, cytoplasmic (reversible) (No1) (r_0714_REVNo1)
   H+ + NADH + oxaloacetate + 3.2413e-08 prot_P22133 → (S)-malate + NAD  (cytoplasm)
   Genes: MDH2 [YOL126C]

7. malate dehydrogenase, cytoplasmic (No1) (r_0714No1)
   (S)-malate + NAD + 1.5432e-05 prot_P22133 → H+ + NADH + oxaloacetate  (cytoplasm)
   Genes: MDH2 [YOL126C]

8. fumarase, cytoplasmic (reversible) (No1) (r_0452_REVNo1)
   (S)-malate + 2.6838e-07 prot_P08417 → fumarate + H2O  (cytoplasm)
   Genes: FUM1 [YPL262W]

9. fumarase, cytoplasmic (No1) (r_0452No1)
   fumarate + H2O + 2.6838e-07 prot_P08417 → (S)-malate  (cytoplasm)
   Genes: FUM1 [YPL262W]

10. pyruvate carboxylase (No2) (r_0958No2)
   pmet_r_0958 + 4.6296e-06 prot_P11154 → ADP + H+ + oxaloacetate + phosphate  (cytoplasm)
   Genes: PYC1 [YGL062W]

11. pyruvate dehydrogenase (No1) (r_0961No1)
   coenzyme A [mitochondrion] + NAD [mitochondrion] + pyruvate [mitochondrion] + 3.9739e-06 prot_P09624 [cytoplasm] + 3.9739e-06 prot_P12695 [cytoplasm] + 3.9739e-06 prot_P16387 [cytoplasm] + 3.9739e-06 prot_P16451 [cytoplasm] + 3.9739e-06 prot_P32473 [cytoplasm] → acetyl-CoA [mitochondrion] + carbon dioxide [mitochondrion] + NADH [mitochondrion]
   Genes: PDB1 [YBR221C] and PDA1 [YER178W] and LPD1 [YFL018C] and PDX1 [YGR193C] and LAT1 [YNL071W]

12. citrate synthase (arm) (arm_r_0300)
   acetyl-CoA + H2O + oxaloacetate → pmet_r_0300  (mitochondrion)
   Genes: CIT1 [YNR001C] or CIT3 [YPR001W]

13. citrate synthase (No1) (r_0300No1)
   pmet_r_0300 [mitochondrion] + 1.9659e-06 prot_P00890 [cytoplasm] → citrate [mitochondrion] + coenzyme A [mitochondrion] + H+ [mitochondrion]
   Genes: CIT1 [YNR001C]

14. citrate to cis-aconitate(3-) (No1) (r_0302No1)
   citrate [mitochondrion] + 9.692e-07 prot_P19414 [cytoplasm] → cis-aconitate [mitochondrion] + H2O [mitochondrion]
   Genes: ACO1 [YLR304C]

15. cis-aconitate(3-) to isocitrate (No1) (r_0280No1)
   cis-aconitate [mitochondrion] + H2O [mitochondrion] + 9.692e-07 prot_P19414 [cytoplasm] → isocitrate [mitochondrion]
   Genes: ACO1 [YLR304C]

16. isocitrate dehydrogenase (NAD+) (No1) (r_0658No1)
   isocitrate [mitochondrion] + NAD [mitochondrion] + 9.2593e-06 prot_P28241 [cytoplasm] + 9.2593e-06 prot_P28834 [cytoplasm] → 2-oxoglutarate [mitochondrion] + carbon dioxide [mitochondrion] + NADH [mitochondrion]
   Genes: IDH1 [YNL037C] and IDH2 [YOR136W]

17. oxoglutarate dehydrogenase (lipoamide) (No1) (r_0832No1)
   2-oxoglutarate [mitochondrion] + H+ [mitochondrion] + lipoamide [mitochondrion] + 9.992e-06 prot_P09624 [cytoplasm] + 9.992e-06 prot_P19262 [cytoplasm] + 9.992e-06 prot_P20967 [cytoplasm] → carbon dioxide [mitochondrion] + S(8)-succinyldihydrolipoamide [mitochondrion]
   Genes: KGD2 [YDR148C] and LPD1 [YFL018C] and KGD1 [YIL125W]

18. oxoglutarate dehydrogenase (dihydrolipoamide S-succinyltransferase) (No1) (r_0831No1)
   coenzyme A [mitochondrion] + S(8)-succinyldihydrolipoamide [mitochondrion] + 9.992e-06 prot_P09624 [cytoplasm] + 9.992e-06 prot_P19262 [cytoplasm] + 9.992e-06 prot_P20967 [cytoplasm] → dihydrolipoamide [mitochondrion] + succinyl-CoA [mitochondrion]
   Genes: KGD2 [YDR148C] and LPD1 [YFL018C] and KGD1 [YIL125W]

19. glycine-cleavage complex (lipoamide) (arm) (arm_r_0505)
   dihydrolipoamide + NAD → pmet_r_0505  (mitochondrion)
   Genes: (GCV3 [YAL044C] and GCV1 [YDR019C] and LPD1 [YFL018C] and GCV2 [YMR189W]) or (KGD2 [YDR148C] and LPD1 [YFL018C] and KGD1 [YIL125W])

20. glycine-cleavage complex (lipoamide) (No1) (r_0505No1)
   3.0899e-07 prot_P09624 [cytoplasm] + 3.0899e-07 prot_P39726 [cytoplasm] + 3.0899e-07 prot_P48015 [cytoplasm] + 3.0899e-07 prot_P49095 [cytoplasm] + pmet_r_0505 [mitochondrion] → H+ [mitochondrion] + lipoamide [mitochondrion] + NADH [mitochondrion]
   Genes: GCV3 [YAL044C] and GCV1 [YDR019C] and LPD1 [YFL018C] and GCV2 [YMR189W]

21. glycine-cleavage complex (lipoamide) (No1) (r_0504No1)
   H+ [mitochondrion] + L-glycine [mitochondrion] + lipoamide [mitochondrion] + 4.2801e-07 prot_P09624 [cytoplasm] + 4.2801e-07 prot_P39726 [cytoplasm] + 4.2801e-07 prot_P48015 [cytoplasm] + 4.2801e-07 prot_P49095 [cytoplasm] → carbon dioxide [mitochondrion] + S(8)-aminomethyldihydrolipoamide [mitochondrion]
   Genes: GCV3 [YAL044C] and GCV1 [YDR019C] and LPD1 [YFL018C] and GCV2 [YMR189W]

22. glycine-cleavage system (lipoamide) (No1) (r_0509No1)
   S(8)-aminomethyldihydrolipoamide [mitochondrion] + THF [mitochondrion] + 1.6898e-07 prot_P09624 [cytoplasm] + 1.6898e-07 prot_P39726 [cytoplasm] + 1.6898e-07 prot_P48015 [cytoplasm] + 1.6898e-07 prot_P49095 [cytoplasm] → 5,10-methylenetetrahydrofolate [mitochondrion] + ammonium [mitochondrion] + dihydrolipoamide [mitochondrion]
   Genes: GCV3 [YAL044C] and GCV1 [YDR019C] and LPD1 [YFL018C] and GCV2 [YMR189W]

23. glycine-cleavage complex (lipoamide) (No2) (r_0505No2)
   9.992e-06 prot_P09624 [cytoplasm] + pmet_r_0505 [mitochondrion] + 9.992e-06 prot_P19262 [cytoplasm] + 9.992e-06 prot_P20967 [cytoplasm] → H+ [mitochondrion] + lipoamide [mitochondrion] + NADH [mitochondrion]
   Genes: KGD2 [YDR148C] and LPD1 [YFL018C] and KGD1 [YIL125W]

24. succinate-CoA ligase (ADP-forming) (No1) (r_1022No1)
   ADP [mitochondrion] + phosphate [mitochondrion] + succinyl-CoA [mitochondrion] + 1.382e-06 prot_P53312 [cytoplasm] + 1.382e-06 prot_P53598 [cytoplasm] → ATP [mitochondrion] + coenzyme A [mitochondrion] + succinate [mitochondrion]
   Genes: LSC2 [YGR244C] and LSC1 [YOR142W]

25. succinate dehydrogenase (ubiquinone-6) (arm) (arm_r_1021)
   succinate + ubiquinone-6 → pmet_r_1021  (mitochondrion)
   Genes: (SDH4 [YDR178W] and SDH9 [YJL045W] and SDH3 [YKL141W] and SDH2 [YLL041C]) or (SDH4 [YDR178W] and SDH3 [YKL141W] and SDH1 [YKL148C] and SDH2 [YLL041C]) or (SHH4 [YLR164W] and SDH9 [YJL045W] and SDH3 [YKL141W] and SDH2 [YLL041C])

26. succinate dehydrogenase (ubiquinone-6) (No1) (r_1021No1)
   pmet_r_1021 [mitochondrion] + 1.6633e-06 prot_P21801 [cytoplasm] + 1.6633e-06 prot_P33421 [cytoplasm] + 1.6633e-06 prot_P37298 [cytoplasm] + 1.6633e-06 prot_P47052 [cytoplasm] → fumarate [mitochondrion] + ubiquinol-6 [mitochondrion]
   Genes: SDH4 [YDR178W] and SDH9 [YJL045W] and SDH3 [YKL141W] and SDH2 [YLL041C]

27. fumarase (No1) (r_0451No1)
   fumarate [mitochondrion] + H2O [mitochondrion] + 2.6838e-07 prot_P08417 [cytoplasm] → (S)-malate [mitochondrion]
   Genes: FUM1 [YPL262W]

28. malate dehydrogenase (No1) (r_0713No1)
   (S)-malate [mitochondrion] + NAD [mitochondrion] + 1.4589e-06 prot_P17505 [cytoplasm] → H+ [mitochondrion] + NADH [mitochondrion] + oxaloacetate [mitochondrion]
   Genes: MDH1 [YKL085W]

29. 2-methylcitrate synthase (No1) (r_0028No1)
   H2O [mitochondrion] + oxaloacetate [mitochondrion] + propionyl-CoA [mitochondrion] + 1.9659e-06 prot_P43635 [cytoplasm] → 2-methylcitrate [mitochondrion] + coenzyme A [mitochondrion] + H+ [mitochondrion]
   Genes: CIT3 [YPR001W]

30. malate dehydrogenase (reversible) (No1) (r_0713_REVNo1)
   H+ [mitochondrion] + NADH [mitochondrion] + oxaloacetate [mitochondrion] + 1.4589e-06 prot_P17505 [cytoplasm] → (S)-malate [mitochondrion] + NAD [mitochondrion]
   Genes: MDH1 [YKL085W]

31. fumarase (reversible) (No1) (r_0451_REVNo1)
   (S)-malate [mitochondrion] + 2.6838e-07 prot_P08417 [cytoplasm] → fumarate [mitochondrion] + H2O [mitochondrion]
   Genes: FUM1 [YPL262W]

32. succinate dehydrogenase (ubiquinone-6) (reversible) (arm) (arm_r_1021_REV)
   fumarate + ubiquinol-6 → pmet_r_1021_REV  (mitochondrion)
   Genes: (SDH4 [YDR178W] and SDH9 [YJL045W] and SDH3 [YKL141W] and SDH2 [YLL041C]) or (SDH4 [YDR178W] and SDH3 [YKL141W] and SDH1 [YKL148C] and SDH2 [YLL041C]) or (SHH4 [YLR164W] and SDH9 [YJL045W] and SDH3 [YKL141W] and SDH2 [YLL041C])

33. succinate dehydrogenase (ubiquinone-6) (reversible) (No1) (r_1021_REVNo1)
   3.4897e-06 prot_P21801 [cytoplasm] + 3.4897e-06 prot_P33421 [cytoplasm] + 3.4897e-06 prot_P37298 [cytoplasm] + 3.4897e-06 prot_P47052 [cytoplasm] + pmet_r_1021_REV [mitochondrion] → succinate [mitochondrion] + ubiquinone-6 [mitochondrion]
   Genes: SDH4 [YDR178W] and SDH9 [YJL045W] and SDH3 [YKL141W] and SDH2 [YLL041C]

34. succinate dehydrogenase (ubiquinone-6) (reversible) (No2) (r_1021_REVNo2)
   3.4897e-06 prot_P21801 [cytoplasm] + 3.4897e-06 prot_P33421 [cytoplasm] + 3.4897e-06 prot_P37298 [cytoplasm] + 3.4897e-06 prot_Q00711 [cytoplasm] + pmet_r_1021_REV [mitochondrion] → succinate [mitochondrion] + ubiquinone-6 [mitochondrion]
   Genes: SDH4 [YDR178W] and SDH3 [YKL141W] and SDH1 [YKL148C] and SDH2 [YLL041C]

35. succinate dehydrogenase (ubiquinone-6) (reversible) (No3) (r_1021_REVNo3)
   3.4897e-06 prot_P21801 [cytoplasm] + 3.4897e-06 prot_P33421 [cytoplasm] + 3.4897e-06 prot_P47052 [cytoplasm] + 3.4897e-06 prot_Q06236 [cytoplasm] + pmet_r_1021_REV [mitochondrion] → succinate [mitochondrion] + ubiquinone-6 [mitochondrion]
   Genes: SHH4 [YLR164W] and SDH9 [YJL045W] and SDH3 [YKL141W] and SDH2 [YLL041C]

36. succinate dehydrogenase (ubiquinone-6) (No2) (r_1021No2)
   pmet_r_1021 [mitochondrion] + 1.6633e-06 prot_P21801 [cytoplasm] + 1.6633e-06 prot_P33421 [cytoplasm] + 1.6633e-06 prot_P37298 [cytoplasm] + 1.6633e-06 prot_Q00711 [cytoplasm] → fumarate [mitochondrion] + ubiquinol-6 [mitochondrion]
   Genes: SDH4 [YDR178W] and SDH3 [YKL141W] and SDH1 [YKL148C] and SDH2 [YLL041C]

37. succinate dehydrogenase (ubiquinone-6) (No3) (r_1021No3)
   pmet_r_1021 [mitochondrion] + 1.6633e-06 prot_P21801 [cytoplasm] + 1.6633e-06 prot_P33421 [cytoplasm] + 1.6633e-06 prot_P47052 [cytoplasm] + 1.6633e-06 prot_Q06236 [cytoplasm] → fumarate [mitochondrion] + ubiquinol-6 [mitochondrion]
   Genes: SHH4 [YLR164W] and SDH9 [YJL045W] and SDH3 [YKL141W] and SDH2 [YLL041C]

38. isocitrate dehydrogenase (No1) (r_2131No1)
   isocitrate [mitochondrion] + NADP(+) [mitochondrion] + 9.9206e-06 prot_P21954 [cytoplasm] → 2-oxoglutarate [mitochondrion] + carbon dioxide [mitochondrion] + NADPH [mitochondrion]
   Genes: IDP1 [YDL066W]

39. cis-aconitate(3-) to isocitrate (reversible) (No1) (r_0280_REVNo1)
   isocitrate [mitochondrion] + 9.692e-07 prot_P19414 [cytoplasm] → cis-aconitate [mitochondrion] + H2O [mitochondrion]
   Genes: ACO1 [YLR304C]

40. citrate to cis-aconitate(3-) (reversible) (No1) (r_0302_REVNo1)
   cis-aconitate [mitochondrion] + H2O [mitochondrion] + 9.692e-07 prot_P19414 [cytoplasm] → citrate [mitochondrion]
   Genes: ACO1 [YLR304C]

41. citrate synthase (No2) (r_0300No2)
   1.9659e-06 prot_P43635 [cytoplasm] + pmet_r_0300 [mitochondrion] → citrate [mitochondrion] + coenzyme A [mitochondrion] + H+ [mitochondrion]
   Genes: CIT3 [YPR001W]

42. tetrahydrofolate aminomethyltransferase (No1) (r_1030No1)
   5,10-methenyl-THF [mitochondrion] + H2O [mitochondrion] + 1.6898e-07 prot_P09624 [cytoplasm] + 1.6898e-07 prot_P39726 [cytoplasm] + 1.6898e-07 prot_P48015 [cytoplasm] + 1.6898e-07 prot_P49095 [cytoplasm] → 5-formyltetrahydrofolic acid [mitochondrion] + H+ [mitochondrion]
   Genes: GCV3 [YAL044C] and GCV1 [YDR019C] and LPD1 [YFL018C] and GCV2 [YMR189W]

43. citrate synthase, peroxisomal (No1) (r_0301No1)
   acetyl-CoA [peroxisome] + H2O [peroxisome] + oxaloacetate [peroxisome] + 2.4802e-05 prot_P08679 [cytoplasm] → citrate [peroxisome] + coenzyme A [peroxisome] + H+ [peroxisome]
   Genes: CIT2 [YCR005C]

44. citrate to cis-aconitate(3-), cytoplasmic (No1) (r_0303No1)
   citrate + 9.692e-07 prot_P19414 → cis-aconitate + H2O  (cytoplasm)
   Genes: ACO1 [YLR304C]

45. cis-aconitate(3-) to isocitrate (No1) (r_2305No1)
   cis-aconitate + H2O + 9.692e-07 prot_P19414 → isocitrate  (cytoplasm)
   Genes: ACO1 [YLR304C]

46. isocitrate dehydrogenase (NADP) (No1) (r_0659No1)
   isocitrate + NADP(+) + 4.7646e-06 prot_P41939 → 2-oxoglutarate + carbon dioxide + NADPH  (cytoplasm)
   Genes: IDP2 [YLR174W]

47. isocitrate dehydrogenase (NADP) (reversible) (No1) (r_0659_REVNo1)
   2-oxoglutarate + carbon dioxide + NADPH + 3.858e-06 prot_P41939 → isocitrate + NADP(+)  (cytoplasm)
   Genes: IDP2 [YLR174W]

48. cis-aconitate(3-) to isocitrate (reversible) (No1) (r_2305_REVNo1)
   isocitrate + 1.9384e-06 prot_P19414 → cis-aconitate + H2O  (cytoplasm)
   Genes: ACO1 [YLR304C]

49. citrate to cis-aconitate(3-), cytoplasmic (reversible) (No1) (r_0303_REVNo1)
   cis-aconitate + H2O + 9.692e-07 prot_P19414 → citrate  (cytoplasm)
   Genes: ACO1 [YLR304C]

50. glycine-cleavage complex (lipoylprotein) (No1) (r_0506No1)
   L-glycine [mitochondrion] + lipoylprotein [mitochondrion] + 1.6898e-07 prot_P09624 [cytoplasm] + 1.6898e-07 prot_P39726 [cytoplasm] + 1.6898e-07 prot_P48015 [cytoplasm] + 1.6898e-07 prot_P49095 [cytoplasm] → carbon dioxide [mitochondrion] + S(8)-aminomethyldihydrolipoylprotein [mitochondrion]
   Genes: GCV3 [YAL044C] and GCV1 [YDR019C] and LPD1 [YFL018C] and GCV2 [YMR189W]

51. glycine-cleavage complex (lipoylprotein) (No1) (r_0507No1)
   H+ [mitochondrion] + S(8)-aminomethyldihydrolipoylprotein [mitochondrion] + THF [mitochondrion] + 1.6898e-07 prot_P09624 [cytoplasm] + 1.6898e-07 prot_P39726 [cytoplasm] + 1.6898e-07 prot_P48015 [cytoplasm] + 1.6898e-07 prot_P49095 [cytoplasm] → 5,10-methylenetetrahydrofolate [mitochondrion] + ammonium [mitochondrion] + dihydrolipoylprotein [mitochondrion]
   Genes: GCV3 [YAL044C] and GCV1 [YDR019C] and LPD1 [YFL018C] and GCV2 [YMR189W]

52. glycine-cleavage complex (lipoylprotein) (No1) (r_0508No1)
   dihydrolipoylprotein [mitochondrion] + NAD [mitochondrion] + 1.6898e-07 prot_P09624 [cytoplasm] + 1.6898e-07 prot_P39726 [cytoplasm] + 1.6898e-07 prot_P48015 [cytoplasm] + 1.6898e-07 prot_P49095 [cytoplasm] → H+ [mitochondrion] + lipoylprotein [mitochondrion] + NADH [mitochondrion]
   Genes: GCV3 [YAL044C] and GCV1 [YDR019C] and LPD1 [YFL018C] and GCV2 [YMR189W]

53. itaconate-CoA ligase (ADP-forming) (No1) (r_0668No1)
   ATP [mitochondrion] + coenzyme A [mitochondrion] + itaconate [mitochondrion] + 4.7241e-06 prot_P53312 [cytoplasm] + 4.7241e-06 prot_P53598 [cytoplasm] → ADP [mitochondrion] + itaconyl-CoA [mitochondrion] + phosphate [mitochondrion]
   Genes: LSC2 [YGR244C] and LSC1 [YOR142W]

54. itaconate-CoA ligase (ADP-forming) (reversible) (No1) (r_0668_REVNo1)
   ADP [mitochondrion] + itaconyl-CoA [mitochondrion] + phosphate [mitochondrion] + 1.2626e-05 prot_P53312 [cytoplasm] + 1.2626e-05 prot_P53598 [cytoplasm] → ATP [mitochondrion] + coenzyme A [mitochondrion] + itaconate [mitochondrion]
   Genes: LSC2 [YGR244C] and LSC1 [YOR142W]

55. malate dehydrogenase, peroxisomal (No1) (r_0715No1)
   (S)-malate [peroxisome] + NAD [peroxisome] + 1.5432e-05 prot_P32419 [cytoplasm] → H+ [peroxisome] + NADH [peroxisome] + oxaloacetate [peroxisome]
   Genes: MDH3 [YDL078C]

56. malate dehydrogenase, peroxisomal (reversible) (No1) (r_0715_REVNo1)
   H+ [peroxisome] + NADH [peroxisome] + oxaloacetate [peroxisome] + 3.2413e-08 prot_P32419 [cytoplasm] → (S)-malate [peroxisome] + NAD [peroxisome]
   Genes: MDH3 [YDL078C]

Genes: CIT3, ACO1, CIT1, CIT2, FUM1, GCV3, GCV1, LPD1, GCV2, KGD2, KGD1, IDH1, IDH2, IDP2, IDP3, LSC2, LSC1, MDH1, MDH2, MDH3, PCK1, PYC2, PYC1, PDB1, PDA1, PDX1, LAT1, SDH4, SDH9, SDH3, SDH2, SDH1, SHH4, IDP1